Exchange and demand reactions in Plantibacter sp. Leaf1
Subsystem of Plantibacter_sp__Leaf1_SEED_model (roschlec/phdproject), a genome-scale metabolic model of Plantibacter sp. Leaf1. It holds 105 reactions.

Boundary reactions, extracellular_0, both ways: H+; Nitrite; L-methionine R-oxide; Pb; L-alanylglycine; ala-L-Thr-L; PPi; ala-L-glu-L; Salicin; Cd2+; LACT; GLUM; D-Fructose; Glycerol-3-phosphate; H2O; Cu2+; L-Leucine; D-Mannitol; Cys-Gly; NH3; L-Arginine; Ornithine; hexanesulfonate; Maltose; Glycerol; Gly-Met; Phosphate; L-Methionine; Zn2+; fe3; L-Histidine; ala-L-asp-L; D-Glucose; Sucrose; ethanesulfonate; Dulcose; Taurine; Gly-Phe; Spermidine; D-Methionine; N-Acetyl-D-glucosamine; Gly-Cys; Ursin; Putrescine; Gly-Gln; Allantoin; L-Arabinose; Amylotriose; Sorbitol; Cytosine; Mg; K+; D-Mannose; Thiamin; Thyminose; L-Lactate; Arsenate; Isethionate; butanesulfonate; BET; Gly-Tyr; L-Proline; Na+; Mn2+; Co2+; L-Methionine S-oxide; Hg2+; Ala-Leu; L-Cysteate; gly-asp-L; Nitrate; MOPS; TRHL; D-Ribose; HYXN; Sulfoacetate; gly-pro-L; Sulfate; Maltohexaose; Gly-Leu; L-Isoleucine; BIOT; O2; Choline; gly-glu-L; methanesulfonate; Ala-Gln; Uracil; Arsenite; met-L-ala-L; L-Valine; gly-asn-L; Ala-His; L-Lysine; L-Inositol; CO2; Myristic acid; Folate; Cl-; PAN; ocdca; Ca2+.
Boundary reactions, cytosol_0, both ways: S-Adenosyl-4-methylthio-2-oxobutanoate; glycogen(n-1); Biomass.